Organism: Actinidia chinensis
Source: MapMan bin assignment (PLAZA 5.0)

Subcluster B (6):
Actinidia07670 Actinidia08074 Actinidia16743 Actinidia19492 Actinidia30651 Actinidia39547

Subcluster D (1):
Actinidia35610

Subcluster E (4):
Actinidia00952, Actinidia05365, Actinidia13939, Actinidia20735

Subcluster G (1):
Actinidia35392

Subcluster H/CPL1-2 (3):
Actinidia05370, Actinidia05613, Actinidia20727

Subcluster H/CPL3-4 (4):
Actinidia04291 Actinidia09600 Actinidia34003 Actinidia38334

Subcluster I (4):
Actinidia17590, Actinidia38430, Actinidia04815, Actinidia16135

Subcluster J (1):
Actinidia39017

MapMan bin: Protein modification > phosphorylation > protein aspartate phosphatase superfamily > FCP phosphatase families
Identifier: 18.4.26.1
Parent bin: Protein modification > phosphorylation > protein aspartate phosphatase superfamily
Child terms with annotated genes: Protein modification > phosphorylation > protein aspartate phosphatase superfamily > FCP phosphatase families > subcluster B phosphatase (6); Protein modification > phosphorylation > protein aspartate phosphatase superfamily > FCP phosphatase families > subcluster D phosphatase (1); Protein modification > phosphorylation > protein aspartate phosphatase superfamily > FCP phosphatase families > subcluster E phosphatase (4); Protein modification > phosphorylation > protein aspartate phosphatase superfamily > FCP phosphatase families > subcluster G phosphatase (1); Protein modification > phosphorylation > protein aspartate phosphatase superfamily > FCP phosphatase families > subcluster H/CPL1-2 phosphatase (3); Protein modification > phosphorylation > protein aspartate phosphatase superfamily > FCP phosphatase families > subcluster H/CPL3-4 phosphatase (4); Protein modification > phosphorylation > protein aspartate phosphatase superfamily > FCP phosphatase families > subcluster I phosphatase (4); Protein modification > phosphorylation > protein aspartate phosphatase superfamily > FCP phosphatase families > subcluster J phosphatase (1)
